A KEGG organism pathway
Organism: Acidilobus saccharovorans (Prokaryotes > Archaea > Thermoproteota > Acidilobus)
Derived from the reference map by orthology, which does not show that the pathway is active here.

Reactions
  Acetyl-CoA <=> Acetoacetyl-CoA. 2 Acetyl-CoA <=> CoA + Acetoacetyl-CoA (R00238, EC 2.3.1.9). Catalysed by acetyl-CoA C-acetyltransferase: ASAC_0026, ASAC_0321, ASAC_1036, ASAC_1261, ASAC_1262.
  Acetoacetyl-CoA + Acetyl-CoA => (S)-3-Hydroxy-3-methylglutaryl-CoA. (S)-3-Hydroxy-3-methylglutaryl-CoA + CoA <=> Acetyl-CoA + H2O + Acetoacetyl-CoA (R01978, EC 2.3.3.10). Catalysed by hydroxymethylglutaryl-CoA synthase: ASAC_1035.
  4-Aminobutanoate <=> Succinate semialdehyde. 4-Aminobutanoate + 2-Oxoglutarate <=> Succinate semialdehyde + L-Glutamate (R01648, EC 2.6.1.19). Catalysed by 4-aminobutyrate aminotransferase: ASAC_0359.
  Succinate <=> Fumarate. Quinone + Succinate <=> Hydroquinone + Fumarate (R02164, EC 1.3.5.1). Catalysed by succinate dehydrogenase flavoprotein subunit: ASAC_1443; succinate dehydrogenase iron-sulfur subunit: ASAC_1440; succinate dehydrogenase cytochrome b subunit: ASAC_1442; succinate dehydrogenase membrane anchor subunit: ASAC_1441.
  Pyruvate => Acetyl-CoA. 2 Reduced ferredoxin + Acetyl-CoA + CO2 + 2 H+ <=> 2 Oxidized ferredoxin + Pyruvate + CoA (R01196, EC 1.2.7.1, 1.2.7.11). Catalysed by pyruvate ferredoxin oxidoreductase alpha subunit: ASAC_0098, ASAC_1054; pyruvate ferredoxin oxidoreductase beta subunit: ASAC_0099, ASAC_1053; pyruvate ferredoxin oxidoreductase delta subunit: ASAC_0097, ASAC_1055; pyruvate ferredoxin oxidoreductase gamma subunit: ASAC_0096, ASAC_1056; 2-oxoglutarate/2-oxoacid ferredoxin oxidoreductase subunit alpha: ASAC_0875, ASAC_1291; 2-oxoglutarate/2-oxoacid ferredoxin oxidoreductase subunit beta: ASAC_0874, ASAC_1292.
  2-Hydroxyglutarate <=> 2-Hydroxyglutaryl-CoA. Acetyl-CoA + 2-Hydroxyglutarate <=> Acetate + 2-Hydroxyglutaryl-CoA (R04000, EC 2.8.3.12). Catalysed by glutaconate CoA-transferase, subunit A: ASAC_0459; glutaconate CoA-transferase, subunit B: ASAC_0460.

Compounds on the reference map, across all species
Pyruvate; Acetyl-CoA; L-Glutamate; 2-Oxoglutarate; Succinate; Succinyl-CoA; Fumarate; Methanol; Butanoyl-CoA; Acetoacetate; Acetone; Succinate semialdehyde; Butanoic acid; Acetoacetyl-CoA; 4-Aminobutanoate; (S)-3-Hydroxy-3-methylglutaryl-CoA; (R)-Malate; Diacetyl; (R)-Acetoin; Crotonoyl-CoA; 4-Hydroxybutanoic acid; (R)-3-Hydroxybutanoate; (S)-3-Hydroxybutanoyl-CoA; Maleic acid; Butanal; (S)-Acetoin; Propan-2-ol; Vinylacetyl-CoA; Glutaconyl-1-CoA; Butanoylphosphate; 2-Hydroxyglutarate; (R,R)-Butane-2,3-diol; (S,S)-Butane-2,3-diol; 2-Hydroxyglutaryl-CoA; (R)-3-Hydroxybutanoyl-CoA; (R)-3-((R)-3-Hydroxybutanoyloxy)butanoate; (S)-2-Acetolactate; 1-Butanol; Poly-beta-hydroxybutyrate; 3-Butynoate; 3-Butyn-1-al; 3-Butyn-1-ol; 4-Hydroxybutyryl-CoA; Methyl acetate; meso-2,3-Butanediol; Propane; Butane

Name of this pathway: Butanoate metabolism - Acidilobus saccharovorans
KEGG pathway asc00650
Class: Metabolism > Carbohydrate metabolism

Related pathways
  Glycolysis / Gluconeogenesis; Citrate cycle (TCA cycle); Alanine, aspartate and glutamate metabolism; Arginine and proline metabolism; Pyruvate metabolism
